MapMan bin: Cell cycle organisation > germline development > gamete fusion > gamete membrane fusogen (HAP2)
Species: Eucalyptus grandis
Database: MapMan bin assignment (PLAZA 5.0)
Identifier: 13.7.2.1
Parent bin: Cell cycle organisation > germline development > gamete fusion

Genes assigned to this bin (1):
- LOC104441796 (protein HAPLESS 2)
